Mismatch repair - Malaciobacter canalis
KEGG pathway acaa03430
Organism: Malaciobacter canalis (Prokaryotes > Bacteria > Campylobacterota > Malaciobacter)
Derived from the reference map by orthology, which does not show that the pathway is active here.
Class: Genetic Information Processing > Replication and repair

Genes:
- mutS (ACAN_0624): DNA mismatch repair ATPase [K03555]
- mutS2 (ACAN_1267): DNA mismatch binding protein, MutS2 family [K07456]
- ACAN_0135: putative helicase [K03657; EC 5.6.2.4]
- ACAN_0366: UvrD/REP family helicase [K03657; EC 5.6.2.4]
- rep (ACAN_0713): ATP-dependent DNA helicase [K03657; EC 5.6.2.4]
- xseA (ACAN_0585): exodeoxyribonuclease VII, large subunit [K03601; EC 3.1.11.6]
- xseB (ACAN_1215): exodeoxyribonuclease VII, small subunit [K03602; EC 3.1.11.6]
- ACAN_1577: DEDDh 3'-5' exonuclease domain family protein [K10857; EC 3.1.11.-]
- recJ (ACAN_2722): single-stranded DNA-specific exonuclease [K07462; EC 3.1.-.-]
- ssb (ACAN_2473): single-stranded DNA binding protein [K03111]
- dnaE (ACAN_2729): DNA polymerase III, alpha subunit [K02337; EC 2.7.7.7]
- dnaN (ACAN_0002): DNA polymerase III, beta subunit [K02338; EC 2.7.7.7]
- dnaX (ACAN_2424): DNA polymerase III, gamma and tau subunits [K02343; EC 2.7.7.7]
- holA (ACAN_2475): DNA polymerase III, delta subunit [K02340; EC 2.7.7.7]
- holB (ACAN_1434): DNA polymerase III, delta prime subunit [K02341; EC 2.7.7.7]
- dnaQ3 (ACAN_1847): DNA polymerase III, epsilon subunit [K02342; EC 2.7.7.7]
- ACAN_2001: DEDDh 3'-5' exonuclease domain family protein [K02342; EC 2.7.7.7]
- dnaQ1 (ACAN_0648): DNA polymerase III, epsilon subunit [K02342; EC 2.7.7.7]
- dnaQ2 (ACAN_0652): DNA polymerase III, epsilon subunit [K02342; EC 2.7.7.7]
- ligA (ACAN_1320): DNA ligase, NAD-dependent [K01972; EC 6.5.1.2]
- ACAN_1946: type II DNA methyltransferase [K06223; EC 2.1.1.72]
